Organism: Fischerella muscicola CCMEE 5323. Proteins placed by automatic annotation (unreviewed entries).

Sub-pathway: spermidine from putrescine
Step 1 of 1: spermidine synthase (EC 2.5.1.16); thermospermine synthase (EC 2.5.1.79). Genes: speE (CEN44_08410, A0A2N6K545)
  S-adenosyl 3-(methylsulfanyl)propylamine + putrescine = S-methyl-5'-thioadenosine + spermidine + H(+) [RHEA:12721]
  S-adenosyl 3-(methylsulfanyl)propylamine + spermidine = thermospermine + S-methyl-5'-thioadenosine + H(+) [RHEA:30515]

Pathway: spermidine biosynthesis (amine and polyamine biosynthesis) in Fischerella muscicola CCMEE 5323.
